A KEGG organism pathway
Organism: Yersinia mollaretii (Prokaryotes > Bacteria > Enterobacteria > Yersinia)
Genes are placed on KEGG's reference pathway by orthology. The organism may not use every step.

Reactions:
  di-trans,poly-cis-Undecaprenyl diphosphate => di-trans,poly-cis-Undecaprenyl phosphate. di-trans,poly-cis-Undecaprenyl diphosphate + H2O <=> di-trans,poly-cis-Undecaprenyl phosphate + Orthophosphate (R05627, EC 3.6.1.27). Catalysed by undecaprenyl-diphosphatase: bacA (HRD69_01955); undecaprenyl-diphosphatase: ybjG (HRD69_18250).
  UDP-N-acetyl-D-glucosamine + di-trans,poly-cis-Undecaprenyl phosphate => N-Acetyl-alpha-D-glucosaminyl-diphospho-ditrans,octacis-undecaprenol. UDP-N-acetyl-D-glucosamine + di-trans,poly-cis-Undecaprenyl phosphate <=> N-Acetyl-alpha-D-glucosaminyl-diphospho-ditrans,octacis-undecaprenol + UMP (R12859, EC 2.7.8.33). Catalysed by UDP-GlcNAc:undecaprenyl-phosphate/decaprenyl-phosphate GlcNAc-1-phosphate transferase: wecA (HRD69_04340).

Compounds on the reference map, across all species:
UDP-N-acetyl-alpha-D-glucosamine; Choline; D-Alanine; CDP-choline; Phosphatidylglycerol; CDP-glycerol; Choline phosphate; 1,2-Diacyl-sn-glycerol; CDP-ribitol; di-trans,poly-cis-Undecaprenyl diphosphate; UDP-2-acetamido-4-dehydro-2,6-dideoxyglucose; di-trans,poly-cis-Undecaprenyl phosphate; N-Acetyl-beta-D-mannosaminyl-(1->4)-N-acetyl-alpha-D-glucosaminyl-diphospho-ditrans,octacis-undecaprenol; UDP-D-glucose; UDP-D-galactose; UDP-N-acetyl-D-glucosamine; UDP-N-acetyl-D-galactosamine; UDP-N-acetyl-D-mannosamine; beta-GlcNAc-P-undecaprenol; N-Acetyl-alpha-D-glucosaminyl-diphospho-ditrans,octacis-undecaprenol; 4-O-[(2R)-1-Glycerophospho]-N-acetyl-beta-D-mannosaminyl-(1->4)-N-acetyl-alpha-D-glucosaminyl-diphospho-ditrans,octacis-undecaprenol; PolyGroP-WTA; alpha-Glycosylated WTA; Und-PP-GlcNAc-ManNAc-GroP-RboP; PolyRboP-WTA; beta-Glycosylated WTA; (Ala)1 (Glc)1 (GlcNAc)1 (Gro)1 (ManNAc)1 (Rib-ol)2 (*)1 (P)3 (PP-Und)1; (GlcNAc)1 (Gro)2 (ManNAc)1 (P)2 (PP-Und)1; (GlcNAc)1 (Gro)2 (ManNAc)1 (Rib-ol)1 (*)1 (P)3 (PP-Und)1; alpha-O-GlcNAcylated WTA; (Ala)1 (GlcNAc)2 (Gro)2 (ManNAc)1 (Rib-ol)1 (*)1 (P)3 (PP-Und)1; beta-O-GlcNAcylated WTA; (Ala)1 (GlcNAc)2 (Gro)2 (ManNAc)1 (Rib-ol)1 (*)1 (P)3 (PP-Und)1; (GlcNAc)2 (Gro)2 (ManNAc)1 (Rib-ol)1 (*)1 (P)3 (PP-Und)1; (Ala)1 (GlcNAc)2 (Gro)2 (ManNAc)1 (Rib-ol)1 (*)1 (P)3 (PP-Und)1; (Ala)1 (Glc)1 (GlcNAc)1 (Gro)2 (ManNAc)1 (*)1 (P)2 (PP-Und)1; beta-Glc-DAG; Glc2-DAG; GroP-Glc2DAG; Polyglycerolphosphate lipoteichoic acid; (DAG)1 (Glc)2 (GlcNAc)1 (Gro)2 (*)1 (P)2; (Ala)1 (DAG)1 (Glc)2 (GlcNAc)1 (Gro)2 (*)1 (P)2; alpha-Glc-DAG; GalGlc-DAG; GroP-Gal-Glc-DAG; Polyglycerolphosphate lipoteichoic acid; Und-P-Gal; (DAG)1 (Gal)2 (Glc)1 (Gro)2 (*)1 (P)2; (Ala)1 (DAG)1 (Gal)2 (Glc)1 (Gro)2 (*)1 (P)2; UDP-AATGal; (FucNAc4N)1 (PP-Und)1; (FucNAc4N)1 (Glc)1 (PP-Und)1; (FucNAc4N)1 (Glc)1 (Rib-ol)1 (P)1 (PP-Und)1; (FucNAc4N)1 (GalNAc)1 (Glc)1 (Rib-ol)1 (P)1 (PP-Und)1; (FucNAc4N)1 (GalNAc)2 (Glc)1 (Rib-ol)1 (P)1 (PP-Und)1; (Cho)1 (FucNAc4N)1 (GalNAc)2 (Glc)1 (Rib-ol)1 (P)2 (PP-Und)1; (Cho)2 (FucNAc4N)1 (GalNAc)2 (Glc)1 (Rib-ol)1 (P)3 (PP-Und)1; (Cho)4 (FucNAc4N)2 (GalNAc)4 (Glc)2 (Rib-ol)2 (*)1 (P)6 (PP-Und)1; (Cho)4 (DAG)1 (FucNAc4N)2 (GalNAc)4 (Glc)3 (Rib-ol)2 (*)1 (P)6

This pathway is Teichoic acid biosynthesis - Yersinia mollaretii.
KEGG pathway ymo00552
Class: Metabolism > Glycan biosynthesis and metabolism

Teichoic acids (TAs) are a class of cell surface glycopolymers found in the cell wall of Gram-positive bacteria. They are anionic polymers consisting of glycerol phosphate (GroP) or ribitol phosphate (RboP) repeat units linked by phosphodiester bonds. There are two types of teichoic acids: wall teichoic acid (WTA), which is attached to peptidoglycan by a disaccharide linkage unit, and lipoteichoic acid (LTA), which is attached to the plasma membrane by the Glc-DAG anchor. The repat units of both WTA and LTA may further be modified by glycosyl residues and/or D-alanine esters, generating structural variations.

Related pathways:
  Glycerolipid metabolism; Terpenoid backbone biosynthesis
